Organism: Ditibartonella choladocola. Proteins placed by automatic annotation (unreviewed entries).

Sub-pathway: 4-methyl-5-(2-phosphoethyl)-thiazole from 5-(2-hydroxyethyl)-4-methylthiazole
Step 1 of 1: hydroxyethylthiazole kinase (EC 2.7.1.50). Genes: thiM (BBC0122_013080, A0A1U9MI72)
  5-(2-hydroxyethyl)-4-methylthiazole + ATP = 4-methyl-5-(2-phosphooxyethyl)-thiazole + ADP + H(+) [RHEA:24212]

Sub-pathway: thiamine phosphate from 4-amino-2-methyl-5-diphosphomethylpyrimidine and 4-methyl-5-(2-phosphoethyl)-thiazole
Step 1 of 1: thiamine phosphate synthase (EC 2.5.1.3). Genes: BBC0122_007830 (A0A1U9MGZ4)
  2-[(2R,5Z)-2-carboxy-4-methylthiazol-5(2H)-ylidene]ethyl phosphate + 4-amino-2-methyl-5-(diphosphooxymethyl)pyrimidine + 2 H(+) = thiamine phosphate + CO2 + diphosphate [RHEA:47844]
  2-(2-carboxy-4-methylthiazol-5-yl)ethyl phosphate + 4-amino-2-methyl-5-(diphosphooxymethyl)pyrimidine + 2 H(+) = thiamine phosphate + CO2 + diphosphate [RHEA:47848]
  4-methyl-5-(2-phosphooxyethyl)-thiazole + 4-amino-2-methyl-5-(diphosphooxymethyl)pyrimidine + H(+) = thiamine phosphate + diphosphate [RHEA:22328]

Not placed at a step:
Member: thiazole synthase (EC 2.8.1.10). Genes: thiG (BBC0122_007840, A0A1U9MGV9)
  [ThiS sulfur-carrier protein]-C-terminal-Gly-aminoethanethioate + 2-iminoacetate + 1-deoxy-D-xylulose 5-phosphate = [ThiS sulfur-carrier protein]-C-terminal Gly-Gly + 2-[(2R,5Z)-2-carboxy-4-methylthiazol-5(2H)-ylidene]ethyl phosphate + 2 H2O + H(+) [RHEA:26297]
Member: aminopyrimidine aminohydrolase (EC 3.5.99.2). Genes: BBC0122_000790 (A0A1U9MET2)
  4-amino-5-aminomethyl-2-methylpyrimidine + H2O = 4-amino-5-hydroxymethyl-2-methylpyrimidine + NH4(+) [RHEA:31799]
  thiamine + H2O = 5-(2-hydroxyethyl)-4-methylthiazole + 4-amino-5-hydroxymethyl-2-methylpyrimidine + H(+) [RHEA:17509]
Other members. Genes: BBC0122_007820 (A0A1U9MGR5), BBC0122_024100 (A0A1U9MKM1)

Pathway: thiamine diphosphate biosynthesis (cofactor biosynthesis) in Ditibartonella choladocola.
